Carbon fixation in photosynthetic organisms - Vescimonas fastidiosa
KEGG pathway vfa00710
Organism: Vescimonas fastidiosa (Prokaryotes > Bacteria > Clostridia > Vescimonas)
Genes are placed on KEGG's reference pathway by orthology. The organism may not use every step.
Class: Metabolism > Energy metabolism

## Reductive pentose phosphate cycle (Calvin cycle) (module M00165, partly present)
(1) CO2 + D-Ribulose 1,5-bisphosphate => 3-Phospho-D-glycerate. Reaction R00024. No gene is listed for this step.
(2) 3-Phospho-D-glycerate => 3-Phospho-D-glyceroyl phosphate. ATP + 3-Phospho-D-glycerate <=> ADP + 3-Phospho-D-glyceroyl phosphate (R01512, EC 2.7.2.3). Catalysed by phosphoglycerate kinase: pgk (MM35RIKEN_13590).
(3) 3-Phospho-D-glyceroyl phosphate => D-Glyceraldehyde 3-phosphate. D-Glyceraldehyde 3-phosphate + Orthophosphate + NAD+ <=> 3-Phospho-D-glyceroyl phosphate + NADH + H+ (R01061, EC 1.2.1.12). Catalysed by glyceraldehyde 3-phosphate dehydrogenase (phosphorylating): gapA (MM35RIKEN_19520), MM35RIKEN_21930.
(4) D-Glyceraldehyde 3-phosphate <=> Glycerone phosphate (R01015, EC 5.3.1.1). Catalysed by triosephosphate isomerase (TIM): tpiA (MM35RIKEN_13580).
(5) D-Glyceraldehyde 3-phosphate + Glycerone phosphate => D-Fructose 1,6-bisphosphate. D-Fructose 1,6-bisphosphate <=> Glycerone phosphate + D-Glyceraldehyde 3-phosphate (R01068, EC 4.1.2.13). Catalysed by fructose-bisphosphate aldolase, class II: fba (MM35RIKEN_06420).
(6) D-Fructose 1,6-bisphosphate => D-Fructose 6-phosphate. Reaction R00762. No gene is listed for this step.
(7) D-Fructose 6-phosphate + D-Glyceraldehyde 3-phosphate <=> D-Erythrose 4-phosphate + D-Xylulose 5-phosphate (R01067, EC 2.2.1.1). Catalysed by transketolase: MM35RIKEN_06180, MM35RIKEN_06190.
(8) D-Erythrose 4-phosphate + Glycerone phosphate => Sedoheptulose 1,7-bisphosphate. Sedoheptulose 1,7-bisphosphate <=> Glycerone phosphate + D-Erythrose 4-phosphate (R01829, EC 4.1.2.13). Catalysed by fructose-bisphosphate aldolase, class II: fba.
(9) From the product of step 7: D-Erythrose 4-phosphate + D-Fructose 6-phosphate => Sedoheptulose 7-phosphate + D-Glyceraldehyde 3-phosphate. Reaction R08575. No gene is listed for this step.
(10) From the product of step 8: Sedoheptulose 1,7-bisphosphate => Sedoheptulose 7-phosphate. Reaction R01845. No gene is listed for this step.
(11) Sedoheptulose 7-phosphate + D-Glyceraldehyde 3-phosphate <=> D-Ribose 5-phosphate + D-Xylulose 5-phosphate (R01641, EC 2.2.1.1). Catalysed by transketolase: MM35RIKEN_06180, MM35RIKEN_06190.
(12) D-Ribose 5-phosphate <=> D-Ribulose 5-phosphate (R01056, EC 5.3.1.6). Catalysed by ribose 5-phosphate isomerase B: rpiB2 (MM35RIKEN_14970).
(13) From the product of step 11: D-Xylulose 5-phosphate => D-Ribulose 5-phosphate. D-Ribulose 5-phosphate <=> D-Xylulose 5-phosphate (R01529, EC 5.1.3.1). Catalysed by ribulose-phosphate 3-epimerase: rpe (MM35RIKEN_10870).
(14) D-Ribulose 5-phosphate => D-Ribulose 1,5-bisphosphate. Reaction R01523. No gene is listed for this step.

## Further reactions
- Pyruvate => Phosphoenolpyruvate. ATP + Pyruvate + Orthophosphate <=> AMP + Phosphoenolpyruvate + Diphosphate (R00206, EC 2.7.9.1). Catalysed by pyruvate, orthophosphate dikinase: ppdK (MM35RIKEN_17100).
- Oxaloacetate => Phosphoenolpyruvate. ATP + Oxaloacetate <=> ADP + Phosphoenolpyruvate + CO2 (R00341, EC 4.1.1.49). Catalysed by phosphoenolpyruvate carboxykinase (ATP): pckA (MM35RIKEN_04310).
